# Lipoic acid metabolism - Leuconostoc lactis
KEGG pathway llf00785
Organism: Leuconostoc lactis (Prokaryotes > Bacteria > Bacilli > Leuconostoc)
Derived from the reference map by orthology, which does not show that the pathway is active here.
Class: Metabolism > Metabolism of cofactors and vitamins

[Pyruvate oxidation, pyruvate => acetyl-CoA (module M00307, complete in this genome)]
Step 1: Pyruvate + Thiamin diphosphate => 2-(alpha-Hydroxyethyl)thiamine diphosphate. Pyruvate + Thiamin diphosphate <=> 2-(alpha-Hydroxyethyl)thiamine diphosphate + CO2 (R00014, EC 1.2.4.1). Catalysed by pyruvate dehydrogenase E1 component subunit alpha: BCR17_02015; pyruvate dehydrogenase E1 component subunit beta: BCR17_02010.
Step 2: 2-(alpha-Hydroxyethyl)thiamine diphosphate + Enzyme N6-(lipoyl)lysine <=> [Dihydrolipoyllysine-residue acetyltransferase] S-acetyldihydrolipoyllysine + Thiamin diphosphate (R03270, EC 1.2.4.1). Catalysed by pyruvate dehydrogenase E1 component subunit alpha: BCR17_02015; pyruvate dehydrogenase E1 component subunit beta: BCR17_02010.
Step 3: [Dihydrolipoyllysine-residue acetyltransferase] S-acetyldihydrolipoyllysine => Acetyl-CoA + Enzyme N6-(dihydrolipoyl)lysine. Acetyl-CoA + Enzyme N6-(dihydrolipoyl)lysine <=> CoA + [Dihydrolipoyllysine-residue acetyltransferase] S-acetyldihydrolipoyllysine (R02569, EC 2.3.1.12). Catalysed by pyruvate dehydrogenase E2 component (dihydrolipoyllysine-residue acetyltransferase): BCR17_02005.
Alternative to steps 1-3: Pyruvate => Acetyl-CoA. Pyruvate + CoA + NAD+ <=> Acetyl-CoA + CO2 + NADH + H+ (R00209, EC 1.2.1.104). Catalysed by pyruvate dehydrogenase E1 component subunit alpha: BCR17_02015; pyruvate dehydrogenase E1 component subunit beta: BCR17_02010; dihydrolipoyl dehydrogenase: BCR17_02000; pyruvate dehydrogenase E2 component (dihydrolipoyllysine-residue acetyltransferase): BCR17_02005.
Step 4: Enzyme N6-(dihydrolipoyl)lysine <=> Enzyme N6-(lipoyl)lysine. Enzyme N6-(dihydrolipoyl)lysine + NAD+ <=> Enzyme N6-(lipoyl)lysine + NADH + H+ (R07618, EC 1.8.1.4). Catalysed by dihydrolipoyl dehydrogenase: BCR17_02000.

[Further reactions]
Dihydrolipoylprotein <=> Lipoylprotein. Dihydrolipoylprotein + NAD+ <=> Lipoylprotein + NADH + H+ (R03815, EC 1.8.1.4). Catalysed by dihydrolipoyl dehydrogenase: BCR17_02000.
(R)-Lipoate => Lipoyl-AMP. ATP + (R)-Lipoate <=> Diphosphate + Lipoyl-AMP (R07770, EC 6.3.1.20). Catalysed by lipoate---protein ligase: BCR17_02020.
Octanoic acid => [Lipoyl-carrier protein E2]-N6-octanoyl-L-lysine. ATP + Octanoic acid + Lipoyl-carrier protein E2 <=> [Lipoyl-carrier protein E2]-N6-octanoyl-L-lysine + AMP + Diphosphate (R12429, EC 6.3.1.20). Catalysed by lipoate---protein ligase: BCR17_02020.
(R)-Lipoate => Lipoylprotein. ATP + (R)-Lipoate + Glycine cleavage system H <=> Lipoylprotein + AMP + Diphosphate (R12433, EC 6.3.1.20). Catalysed by lipoate---protein ligase: BCR17_02020.
Dihydrolipoate => Dihydrolipoyl-AMP. ATP + Dihydrolipoate <=> Dihydrolipoyl-AMP + Diphosphate (R12434). Catalysed by lipoate---protein ligase: BCR17_02020.
(R)-Lipoate => Enzyme N6-(lipoyl)lysine. ATP + (R)-Lipoate + Lipoyl-carrier protein E2 <=> Enzyme N6-(lipoyl)lysine + AMP + Diphosphate (R12449, EC 6.3.1.20). Catalysed by lipoate---protein ligase: BCR17_02020.

[Modules complete in this genome]
Pyruvate oxidation, pyruvate => acetyl-CoA (M00307)
